Nucleotide metabolism > pyrimidines > catabolism > cytidine deaminase (CDA)
Cucumis sativus, MapMan bin assignment (MapMan store resource 536)

Identifier: 6.2.4.2
Parent bin: Nucleotide metabolism > pyrimidines > catabolism

Genes assigned to this bin (1):
- csav3_1g040320
